Organism: Vallicoccus soli. Proteins placed by automatic annotation (unreviewed entries).

Sub-pathway: D-ribose 5-phosphate from beta-D-ribopyranose
Step 2 of 2: ribokinase (EC 2.7.1.15). Genes: rbsK (D5H78_18425, A0A3A3YX96)
  D-ribose + ATP = D-ribose 5-phosphate + ADP + H(+) [RHEA:13697]

Pathway: D-ribose degradation (carbohydrate metabolism) in Vallicoccus soli.
